Cell cycle organisation > DNA replication > initiation > GINS DNA replication fork maintenance complex > component PSF2
Phyllostachys edulis, MapMan bin assignment (PLAZA 5.0)

Identifier: 13.2.2.5.2
Parent bin: Cell cycle organisation > DNA replication > initiation > GINS DNA replication fork maintenance complex

Genes assigned to this bin (5):
- PH02Gene06541
- PH02Gene13153
- PH02Gene34445
- PH02Gene48921
- PH02Gene49546
